MapMan bin: Solute transport > carrier-mediated transport > DMT superfamily > NST-TPT group > nucleotide sugar transporter (UAfT)
Species: Digitaria exilis
Database: MapMan bin assignment (PLAZA 5.0)
Identifier: 24.2.1.1.10
Parent bin: Solute transport > carrier-mediated transport > DMT superfamily > NST-TPT group

Genes assigned to this bin (2):
- Dexi3A01G0002200
- Dexi3B01G0002220
